Organism: Medicago truncatula
Source: MapMan bin assignment (PLAZA 5.0)

Genes assigned to this bin (1):
- Medtr4g128210

MapMan bin: Vesicle trafficking > post-Golgi trafficking > clathrin coated vesicle (CCV) machinery > TPLATE cargo co-adaptor complex > component TML
Identifier: 22.3.1.7.2
Parent bin: Vesicle trafficking > post-Golgi trafficking > clathrin coated vesicle (CCV) machinery > TPLATE cargo co-adaptor complex
